Solute transport > channels > CorA family > metal cation transporter (CorA)
Dioscorea dumetorum, MapMan bin assignment (PLAZA 5.0)

Identifier: 24.3.3.2
Parent bin: Solute transport > channels > CorA family

Genes assigned to this bin (6):
DDU613G0564 DDU358G0011 DDU693G0595 DDU479G0242 DDU425G0006 DDU799G0001
